A KEGG organism pathway
Organism: Georhizobium profundi (Prokaryotes > Bacteria > Alphaproteobacteria > Georhizobium)
The steps and any description are KEGG's general ones. This genome's genes are matched to them by orthology.

Reaction sequence 1
1) GTP => (8S)-3',8-Cyclo-7,8-dihydroguanosine 5'-triphosphate. GTP + S-Adenosyl-L-methionine + Reduced acceptor <=> (8S)-3',8-Cyclo-7,8-dihydroguanosine 5'-triphosphate + 5'-Deoxyadenosine + L-Methionine + Acceptor (R09394, EC 4.1.99.22). Catalysed by GTP 3',8-cyclase: moaA (D5400_12390).
2) (8S)-3',8-Cyclo-7,8-dihydroguanosine 5'-triphosphate => Precursor Z. (8S)-3',8-Cyclo-7,8-dihydroguanosine 5'-triphosphate + H2O <=> Precursor Z + Diphosphate (R11372, EC 4.6.1.17). Catalysed by cyclic pyranopterin monophosphate synthase: moaC (D5400_13495).
3) Precursor Z => Molybdopterin. Precursor Z + 2 Thiocarboxy-[sulfur-carrier protein] <=> Molybdopterin + 2 Sulfur-carrier protein (R09395, EC 2.8.1.12). Catalysed by molybdopterin synthase catalytic subunit: D5400_15185.
4) Molybdopterin => Adenylated molybdopterin. ATP + Molybdopterin <=> Diphosphate + Adenylated molybdopterin (R09726, EC 2.7.7.75). Catalysed by molybdopterin adenylyltransferase: moaB (D5400_17520).
5) Adenylated molybdopterin => Molybdoenzyme molybdenum cofactor. Adenylated molybdopterin + Molybdate <=> Molybdoenzyme molybdenum cofactor + AMP + H2O (R09735, EC 2.10.1.1). Catalysed by molybdopterin molybdotransferase: D5400_10695, D5400_13500.

Reaction sequence 2 (genes listed for only part of it)
1) GTP => Formamidopyrimidine nucleoside triphosphate. GTP + H2O <=> Formamidopyrimidine nucleoside triphosphate (R00428, EC 3.5.4.16). Catalysed by GTP cyclohydrolase IA: folE (D5400_11515).
2) Formamidopyrimidine nucleoside triphosphate => 2,5-Diaminopyrimidine nucleoside triphosphate. Formamidopyrimidine nucleoside triphosphate + H2O <=> 2,5-Diaminopyrimidine nucleoside triphosphate + Formate (R05046, EC 3.5.4.16). Catalysed by GTP cyclohydrolase IA: folE.
3) 2,5-Diaminopyrimidine nucleoside triphosphate <=> 2,5-Diamino-6-(5'-triphosphoryl-3',4'-trihydroxy-2'-oxopentyl)-amino-4-oxopyrimidine (R05048, EC 3.5.4.16). Catalysed by GTP cyclohydrolase IA: folE.
4) 2,5-Diamino-6-(5'-triphosphoryl-3',4'-trihydroxy-2'-oxopentyl)-amino-4-oxopyrimidine => 7,8-Dihydroneopterin 3'-triphosphate. 7,8-Dihydroneopterin 3'-triphosphate + H2O <=> 2,5-Diamino-6-(5'-triphosphoryl-3',4'-trihydroxy-2'-oxopentyl)-amino-4-oxopyrimidine (R04639, EC 3.5.4.16). Catalysed by GTP cyclohydrolase IA: folE.
5) 7,8-Dihydroneopterin 3'-triphosphate => Dihydroneopterin phosphate. Reaction R04638. No gene is listed for this step.
6) Dihydroneopterin phosphate => 7,8-Dihydroneopterin. Reaction R04621. No gene is listed for this step.
7) 7,8-Dihydroneopterin => 6-(Hydroxymethyl)-7,8-dihydropterin. 7,8-Dihydroneopterin <=> Glycolaldehyde + 6-(Hydroxymethyl)-7,8-dihydropterin (R03504, EC 4.1.2.25). Catalysed by 7,8-dihydroneopterin aldolase/epimerase/oxygenase: folB (D5400_11015).
8) 6-(Hydroxymethyl)-7,8-dihydropterin => 6-Hydroxymethyl-7,8-dihydropterin diphosphate. ATP + 6-(Hydroxymethyl)-7,8-dihydropterin <=> AMP + 6-Hydroxymethyl-7,8-dihydropterin diphosphate (R03503, EC 2.7.6.3). Catalysed by 2-amino-4-hydroxy-6-hydroxymethyldihydropteridine diphosphokinase: folK (D5400_11020).
9) From the product of step 7: 6-(Hydroxymethyl)-7,8-dihydropterin => Dihydropteroate. 6-(Hydroxymethyl)-7,8-dihydropterin + 4-Aminobenzoate <=> Dihydropteroate + H2O (R03066, EC 2.5.1.15). Catalysed by dihydropteroate synthase: folP (D5400_11010).
10) From the product of step 8: 6-Hydroxymethyl-7,8-dihydropterin diphosphate => Dihydropteroate. 6-Hydroxymethyl-7,8-dihydropterin diphosphate + 4-Aminobenzoate <=> Diphosphate + Dihydropteroate (R03067, EC 2.5.1.15). Catalysed by dihydropteroate synthase: folP.
11) Dihydropteroate => Dihydrofolate. ATP + Dihydropteroate + L-Glutamate <=> ADP + Orthophosphate + Dihydrofolate (R02237, EC 6.3.2.12, 6.3.2.17). Catalysed by dihydrofolate synthase / folylpolyglutamate synthase: D5400_02425.
12) Dihydrofolate <=> Tetrahydrofolate. Tetrahydrofolate + NAD+ <=> Dihydrofolate + NADH + H+ (R00936, EC 1.5.1.3). Catalysed by dihydrofolate reductase: D5400_08575. Alternatively: Tetrahydrofolate + NADP+ <=> Dihydrofolate + NADPH + H+ (R00939, EC 1.5.1.3). Catalysed by dihydrofolate reductase: D5400_08575.

Further reactions
  GTP => 2,5-Diamino-6-(5-phospho-D-ribosylamino)pyrimidin-4(3H)-one. GTP + 4 H2O <=> Formate + 2,5-Diamino-6-(5-phospho-D-ribosylamino)pyrimidin-4(3H)-one + 2 Orthophosphate (R00425, EC 3.5.4.25). Catalysed by 3,4-dihydroxy 2-butanone 4-phosphate synthase / GTP cyclohydrolase II: ribB (D5400_17385).
  7,8-Dihydroneopterin => 7,8-Dihydroxanthopterin. 7,8-Dihydroneopterin + Oxygen <=> 7,8-Dihydroxanthopterin + Formate + Glycolaldehyde (R11037, EC 1.13.11.81). Catalysed by 7,8-dihydroneopterin aldolase/epimerase/oxygenase: folB.
  7,8-Dihydroneopterin <=> 7,8-Dihydromonapterin (R11073, EC 5.1.99.8). Catalysed by 7,8-dihydroneopterin aldolase/epimerase/oxygenase: folB.
  Dihydrofolate <=> Folate. Dihydrofolate + NAD+ <=> Folate + NADH + H+ (R02235, EC 1.5.1.3). Catalysed by dihydrofolate reductase: D5400_08575.
  Folate => Tetrahydrofolate. Tetrahydrofolate + 2 NAD+ <=> Folate + 2 NADH + 2 H+ (R00937, EC 1.5.1.3). Catalysed by dihydrofolate reductase: D5400_08575.
  Tetrahydrofolate <=> THF-L-glutamate. ATP + Tetrahydrofolate + L-Glutamate <=> ADP + Orthophosphate + THF-L-glutamate (R00942, EC 6.3.2.17). Catalysed by dihydrofolate synthase / folylpolyglutamate synthase: D5400_02425.
  Folate => Tetrahydrofolate. Tetrahydrofolate + 2 NADP+ <=> Folate + 2 NADPH + 2 H+ (R00940, EC 1.5.1.3). Catalysed by dihydrofolate reductase: D5400_08575.
  Dihydrofolate <=> Folate. Dihydrofolate + NADP+ <=> Folate + NADPH + H+ (R02236, EC 1.5.1.3). Catalysed by dihydrofolate reductase: D5400_08575.
  Tetrahydrobiopterin => 4a-Hydroxytetrahydrobiopterin. L-Phenylalanine + Tetrahydrobiopterin + Oxygen <=> L-Tyrosine + 4a-Hydroxytetrahydrobiopterin (R07211, EC 1.14.16.1). Catalysed by phenylalanine-4-hydroxylase: phhA (D5400_01775).
  4a-Hydroxytetrahydrobiopterin => Dihydrobiopterin. 4a-Hydroxytetrahydrobiopterin <=> Dihydrobiopterin + H2O (R04734, EC 4.2.1.96). Catalysed by 4a-hydroxytetrahydrobiopterin dehydratase: D5400_03050.
  7,8-Dihydrobiopterin => Tetrahydrobiopterin. Tetrahydrobiopterin + NADP+ <=> 7,8-Dihydrobiopterin + NADPH + H+ (R11765, EC 1.5.1.3). Catalysed by dihydrofolate reductase: D5400_08575.
  Molybdoenzyme molybdenum cofactor => Guanylyl molybdenum cofactor. Molybdoenzyme molybdenum cofactor + GTP <=> Guanylyl molybdenum cofactor + Diphosphate (R11581, EC 2.7.7.77). Catalysed by molybdenum cofactor guanylyltransferase: mobA (D5400_10705).
  Molybdoenzyme molybdenum cofactor => Cytidylyl molybdenum cofactor. Molybdoenzyme molybdenum cofactor + CTP <=> Cytidylyl molybdenum cofactor + Diphosphate (R11582, EC 2.7.7.76). Catalysed by molybdenum cofactor cytidylyltransferase: D5400_11275.
  THF-polyglutamate <=> THF-polyglutamate. ATP + THF-polyglutamate(n) + L-Glutamate <=> ADP + Orthophosphate + THF-polyglutamate(n+1) (R04241, EC 6.3.2.17). Catalysed by dihydrofolate synthase / folylpolyglutamate synthase: D5400_02425.

The pathway described above: Folate biosynthesis - Georhizobium profundi
KEGG pathway abaw00790
Class: Metabolism > Metabolism of cofactors and vitamins

Modules complete in this genome
  Molybdenum cofactor biosynthesis, GTP => molybdenum cofactor (M00880)
